Pathway: Nitrogen metabolism - Brucella melitensis bv. 1 16M
KEGG pathway bmel00910
Organism: Brucella melitensis bv. 1 16M (Prokaryotes > Bacteria > Alphaproteobacteria > Brucella)
The steps and any description are KEGG's general ones. This genome's genes are matched to them by orthology.
Class: Metabolism > Energy metabolism

Denitrification, nitrate => nitrogen (module M00529, complete in this genome):
1) Nitrate <=> Nitrite. Nitrite + Acceptor + H2O <=> Nitrate + Reduced acceptor (R00798, EC 1.7.99.-). Catalysed by nitrate reductase / nitrite oxidoreductase, alpha subunit: DK63_2306; nitrate reductase / nitrite oxidoreductase, beta subunit: narH (DK63_2305); nitrate reductase gamma subunit: narI (DK63_2303).
2) Nitrite => Nitric oxide. Nitric oxide + H2O + Ferricytochrome c <=> Nitrite + Ferrocytochrome c + H+ (R00783, EC 1.7.2.1). Catalysed by nitrite reductase (NO-forming): nirK (DK63_2268). Alternatively: Nitric oxide + H2O + Oxidized azurin <=> Nitrite + Reduced azurin + H+ (R00785, EC 1.7.2.1). Catalysed by nitrite reductase (NO-forming): nirK.
3) Nitric oxide => Nitrous oxide. 2 Nitric oxide + 2 Ferrocytochrome c + 2 H+ <=> Nitrous oxide + 2 Ferricytochrome c + H2O (R00294, EC 1.7.2.5). Catalysed by nitric oxide reductase subunit C: norC (DK63_2257); nitric oxide reductase subunit B: norB (DK63_2258).
4) Nitrous oxide => Nitrogen. Nitrogen + 2 Ferricytochrome c + H2O <=> Nitrous oxide + 2 Ferrocytochrome c + 2 H+ (R02804, EC 1.7.2.4). Catalysed by nitrous-oxide reductase: nosZ (DK63_2282).

Further reactions:
- Nitrate => Nitrite. Nitrate + Hydroquinone <=> Nitrite + Quinone + H2O (R09497, EC 1.7.5.1). Catalysed by nitrate reductase / nitrite oxidoreductase, alpha subunit: DK63_2306; nitrate reductase / nitrite oxidoreductase, beta subunit: narH; nitrate reductase gamma subunit: narI.
- Ammonia => L-Glutamine. ATP + L-Glutamate + Ammonia <=> ADP + Orthophosphate + L-Glutamine (R00253, EC 6.3.1.2). Catalysed by glutamine synthetase: DK63_2692, DK63_2720, glnA (DK63_442).
- L-Glutamate <=> Ammonia. L-Glutamate + NAD+ + H2O <=> 2-Oxoglutarate + Ammonia + NADH + H+ (R00243, EC 1.4.1.2). Catalysed by glutamate dehydrogenase: DK63_1200.
- L-Glutamate <=> Ammonia. L-Glutamate + NADP+ + H2O <=> 2-Oxoglutarate + Ammonia + NADPH + H+ (R00248, EC 1.4.1.13, 1.4.1.4). Catalysed by glutamate dehydrogenase (NADP+): gdhA (DK63_1763); glutamate synthase (NADPH) large chain: DK63_3203; glutamate synthase (NADPH) small chain: DK63_2080.
- L-Glutamine => L-Glutamate. 2 L-Glutamate + NADP+ <=> L-Glutamine + 2-Oxoglutarate + NADPH + H+ (R00114, EC 1.4.1.13). Catalysed by glutamate synthase (NADPH) large chain: DK63_3203; glutamate synthase (NADPH) small chain: DK63_2080.
- CO2 => HCO3-. HCO3- + H+ <=> CO2 + H2O (R10092, EC 4.2.1.1). Catalysed by carbonic anhydrase: DK63_2741, DK63_1208.
- 2-Nitropropane => Nitrite. Ethylnitronate + Oxygen + Reduced FMN <=> Acetaldehyde + Nitrite + FMN + H2O (R00025, EC 1.13.12.16). Catalysed by nitronate monooxygenase: DK63_2781.

Other genes on the map:
- narK (DK63_2307): nitrite transporter family protein [K02575]

Modules complete in this genome:
- Denitrification, nitrate => nitrogen (M00529)
